A KEGG organism pathway
Organism: Providencia huaxiensis (Prokaryotes > Bacteria > Enterobacteria > Providencia)
Genes are placed on KEGG's reference pathway by orthology. The organism may not use every step.

Reaction sequence 1
(1) Acetyl-CoA + Oxaloacetate <=> Citrate. Citrate + CoA <=> Acetyl-CoA + H2O + Oxaloacetate (R00351, EC 2.3.3.1, 2.3.3.5). Catalysed by citrate synthase: CYG50_10335; 2-methylcitrate synthase: prpC (CYG50_01465).
(2) Citrate <=> cis-Aconitate. Citrate <=> cis-Aconitate + H2O (R01325, EC 4.2.1.3). Catalysed by aconitate hydratase: acnA (CYG50_04930); aconitate hydratase 2 / 2-methylisocitrate dehydratase: acnB (CYG50_22725).
(3) cis-Aconitate <=> Isocitrate. Isocitrate <=> cis-Aconitate + H2O (R01900, EC 4.2.1.3). Catalysed by aconitate hydratase: acnA; aconitate hydratase 2 / 2-methylisocitrate dehydratase: acnB.
(4) Isocitrate => Glyoxylate. Isocitrate <=> Succinate + Glyoxylate (R00479, EC 4.1.3.1). Catalysed by isocitrate/methylisocitrate lyase: aceA (CYG50_14010).
(5) Acetyl-CoA + Glyoxylate <=> (S)-Malate. (S)-Malate + CoA <=> Acetyl-CoA + H2O + Glyoxylate (R00472, EC 2.3.3.9). Catalysed by malate synthase: aceB (CYG50_14015).
(6) (S)-Malate <=> Oxaloacetate. (S)-Malate + NAD+ <=> Oxaloacetate + NADH + H+ (R00342, EC 1.1.1.37). Catalysed by malate dehydrogenase: mdh (CYG50_18105).

Further reactions
* Acetyl-CoA => Acetoacetyl-CoA. 2 Acetyl-CoA <=> CoA + Acetoacetyl-CoA (R00238, EC 2.3.1.9). Catalysed by acetyl-CoA C-acetyltransferase: CYG50_18800.
* Propanoyl-CoA => (S)-Methylmalonyl-CoA. ATP + Propanoyl-CoA + HCO3- <=> ADP + Orthophosphate + (S)-Methylmalonyl-CoA (R01859, EC 6.4.1.3). Catalysed by acetyl-CoA/propionyl-CoA/long-chain acyl-CoA carboxylase, biotin carboxylase, biotin carboxyl carrier protein: CYG50_02925.
* 2-Phosphoglycolate => Glycolate. 2-Phosphoglycolate + H2O <=> Glycolate + Orthophosphate (R01334, EC 3.1.3.18). Catalysed by phosphoglycolate phosphatase: CYG50_15710.
* Hydrogen peroxide => Oxygen. 2 Hydrogen peroxide <=> Oxygen + 2 H2O (R00009, EC 1.11.1.6). Catalysed by catalase: CYG50_02805.
* Glycine => L-Serine. 5,10-Methylenetetrahydrofolate + Glycine + H2O <=> Tetrahydrofolate + L-Serine (R00945, EC 2.1.2.1). Catalysed by glycine hydroxymethyltransferase: CYG50_01975.
* Hydroxypyruvate => D-Glycerate. D-Glycerate + NAD+ <=> Hydroxypyruvate + NADH + H+ (R01388, EC 1.1.1.81). Catalysed by glyoxylate/hydroxypyruvate/2-ketogluconate reductase: CYG50_19010; glyoxylate/hydroxypyruvate reductase: ghrA (CYG50_06805).
* Hydroxypyruvate => D-Glycerate. D-Glycerate + NADP+ <=> Hydroxypyruvate + NADPH + H+ (R01392, EC 1.1.1.79, 1.1.1.81). Catalysed by glyoxylate/hydroxypyruvate/2-ketogluconate reductase: CYG50_19010; glyoxylate/hydroxypyruvate reductase: ghrA.
* Glycine => Ammonia. Glycine + Tetrahydrofolate + NAD+ <=> 5,10-Methylenetetrahydrofolate + Ammonia + CO2 + NADH + H+ (R01221, EC 1.4.1.27). Catalysed by glycine cleavage system P protein (glycine dehydrogenase): gcvP (CYG50_22815); dihydrolipoyl dehydrogenase: lpdA (CYG50_22695); glycine cleavage system T protein (aminomethyltransferase): gcvT (CYG50_22805); glycine cleavage system H protein: gcvH (CYG50_22810).
* Formate <=> CO2. Formate + NAD+ <=> H+ + CO2 + NADH (R00519, EC 1.17.1.9). Catalysed by formate dehydrogenase major subunit: fdnG (CYG50_16240); formate dehydrogenase iron-sulfur subunit: fdxH (CYG50_16245); formate dehydrogenase subunit gamma: fdoI (CYG50_16250).
* Oxalyl-CoA => Formyl-CoA. Oxalyl-CoA <=> Formyl-CoA + CO2 (R01908, EC 4.1.1.8). Catalysed by oxalyl-CoA decarboxylase: CYG50_16260.
* Formyl-CoA => Oxalyl-CoA + Formate. Formyl-CoA + Oxalate <=> Formate + Oxalyl-CoA (R07290, EC 2.8.3.16). Catalysed by formyl-CoA transferase: frc (CYG50_16255), frc (CYG50_16270).
* Glycolate <=> Glyoxylate. Glycolate + NADP+ <=> Glyoxylate + NADPH + H+ (R00465, EC 1.1.1.79). Catalysed by glyoxylate/hydroxypyruvate/2-ketogluconate reductase: CYG50_19010; glyoxylate/hydroxypyruvate reductase: ghrA.
* L-Glutamate => L-Glutamine. ATP + L-Glutamate + Ammonia <=> ADP + Orthophosphate + L-Glutamine (R00253, EC 6.3.1.2). Catalysed by glutamine synthetase: CYG50_14735.
* D-Glycerate => 2-Phospho-D-glycerate. D-Glycerate + ATP <=> 2-Phospho-D-glycerate + ADP (R08572, EC 2.7.1.165). Catalysed by glycerate 2-kinase: CYG50_18810.
* Acetate => Acetyl-CoA. ATP + Acetate + CoA <=> AMP + Diphosphate + Acetyl-CoA (R00235, EC 6.2.1.1). Catalysed by acetyl-CoA synthetase: acs (CYG50_15825).
* 4-Hydroxy-2-oxoglutarate <=> Pyruvate + Glyoxylate (R00470, EC 4.1.3.42). Catalysed by 2-dehydro-3-deoxyphosphogluconate aldolase / (4S)-4-hydroxy-2-oxoglutarate aldolase: CYG50_08435, CYG50_14000.
* N-Formylderivatives => Formate. 10-Formyltetrahydrofolate + H2O <=> Formate + Tetrahydrofolate (R00944, EC 3.5.1.10). Catalysed by formyltetrahydrofolate deformylase: purU (CYG50_04715).
* meso-Tartaric acid <=> 2-Hydroxy-3-oxosuccinate. meso-Tartaric acid + NAD+ <=> 2-Hydroxy-3-oxosuccinate + NADH + H+ (R02545, EC 1.1.1.93). Catalysed by tartrate dehydrogenase/decarboxylase / D-malate dehydrogenase: CYG50_12965.
* (R,R)-Tartaric acid <=> 2-Hydroxy-3-oxosuccinate. (R,R)-Tartaric acid + NAD+ <=> 2-Hydroxy-3-oxosuccinate + NADH + H+ (R06180, EC 1.1.1.93). Catalysed by tartrate dehydrogenase/decarboxylase / D-malate dehydrogenase: CYG50_12965.

Compounds on the reference map, across all species
Oxygen; CO2; Ammonia; Pyruvate; Acetyl-CoA; L-Glutamate; 2-Oxoglutarate; Hydrogen peroxide; Acetate; Oxaloacetate; Glycine; Succinate; Glyoxylate; L-Aspartate; Formate; L-Glutamine; L-Serine; Succinyl-CoA; Propanoyl-CoA; Glycerone phosphate; Butanoyl-CoA; (S)-Malate; Citrate; Glycolate; Hydroxypyruvate; 3-Phospho-D-glycerate; Oxalate; D-Glycerate; Glycolaldehyde; Isocitrate; Oxalyl-CoA; Acetoacetyl-CoA; cis-Aconitate; meso-Tartaric acid; 2-Phospho-D-glycerate; (S)-Methylmalonyl-CoA; Formyl-CoA; Crotonoyl-CoA; Pentanoyl-CoA; (R,R)-Tartaric acid; Dihydroxyfumarate; 2-Phosphoglycolate; 4-Hydroxy-2-oxoglutarate; 2-Hydroxy-3-oxopropanoate; D-Ribulose 1,5-bisphosphate; (R)-Methylmalonyl-CoA; Ethylene glycol; Mesaconate; 3-Ethylmalate; 3-Oxalomalate; 3-Propylmalate; Formyl phosphate; 2-Hydroxy-3-oxoadipate; 2-Hydroxy-3-oxosuccinate; trans-2,3-Epoxysuccinate; (R)-3-Hydroxybutanoyl-CoA; L-threo-3-Methylaspartate; L-Malyl-CoA; Iminoaspartate; L-erythro-3-Methylmalyl-CoA; 2-Methylfumaryl-CoA; N-Formylderivatives; (2S)-Ethylmalonyl-CoA; (2S)-Methylsuccinyl-CoA; D-erythro-3-Hydroxyaspartate; (2R)-Ethylmalonyl-CoA; D-Ribulose 1-phosphate

Name of this pathway: Glyoxylate and dicarboxylate metabolism - Providencia huaxiensis
KEGG pathway prq00630
Class: Metabolism > Carbohydrate metabolism

Modules complete in this genome
* Glyoxylate cycle (M00012)
* Glycine cleavage system (M00621)

Related pathways
* Glycolysis / Gluconeogenesis; Citrate cycle (TCA cycle); Pentose phosphate pathway; Ascorbate and aldarate metabolism; Fatty acid degradation; Purine metabolism; Alanine, aspartate and glutamate metabolism; Glycine, serine and threonine metabolism; Cysteine and methionine metabolism; Pyruvate metabolism; Carbon fixation by Calvin cycle; Vitamin B6 metabolism; Nitrogen metabolism
